# Phenylalanine metabolism - Acidovorax ebreus
KEGG pathway dia00360
Organism: Acidovorax ebreus (Prokaryotes > Bacteria > Betaproteobacteria > Diaphorobacter)
Genes are placed on KEGG's reference pathway by orthology. The organism may not use every step.
Class: Metabolism > Amino acid metabolism

Reactions
  2-Hydroxy-2,4-pentadienoate => 4-Hydroxy-2-oxopentanoate. 2-Hydroxy-2,4-pentadienoate + H2O <=> 4-Hydroxy-2-oxopentanoate (R02601, EC 4.2.1.80). Catalysed by 2-keto-4-pentenoate hydratase: Dtpsy_1992.
  2-(1,2-Epoxy-1,2-dihydrophenyl)acetyl-CoA <=> 2-Oxepin-2(3H)-ylideneacetyl-CoA (R09837, EC 5.3.3.18). Catalysed by 2-(1,2-epoxy-1,2-dihydrophenyl)acetyl-CoA isomerase: Dtpsy_0140.
  3-Oxo-5,6-dehydrosuberyl-CoA => 5-Carboxy-2-pentenoyl-CoA. 3-Oxo-5,6-dehydrosuberyl-CoA + CoA <=> 5-Carboxy-2-pentenoyl-CoA + Acetyl-CoA (R09839, EC 2.3.1.223). Catalysed by 2-(1,2-epoxy-1,2-dihydrophenyl)acetyl-CoA isomerase: Dtpsy_0140.
  5-Carboxy-2-pentenoyl-CoA => (3S)-3-Hydroxyadipyl-CoA. 5-Carboxy-2-pentenoyl-CoA + H2O <=> (3S)-3-Hydroxyadipyl-CoA (R06942, EC 4.2.1.17). Catalysed by enoyl-CoA hydratase: Dtpsy_2933.
  (3S)-3-Hydroxyadipyl-CoA => 3-Oxoadipyl-CoA. (3S)-3-Hydroxyadipyl-CoA + NAD+ <=> 3-Oxoadipyl-CoA + NADH + H+ (R06941, EC 1.1.1.157). Catalysed by 3-hydroxybutyryl-CoA dehydrogenase: Dtpsy_0476, Dtpsy_1941.
  Phenylpyruvate <=> L-Phenylalanine. L-Phenylalanine + 2-Oxoglutarate <=> Phenylpyruvate + L-Glutamate (R00694, EC 2.6.1.57, 2.6.1.9). Catalysed by histidinol-phosphate aminotransferase: Dtpsy_0729, Dtpsy_2532; aromatic-amino-acid transaminase: Dtpsy_1635.
  D-Phenylalanine => Phenylpyruvate. D-Phenylalanine + H2O + Quinone <=> Phenylpyruvate + Ammonia + Hydroquinone (R01374, EC 1.4.5.1). Catalysed by D-amino-acid dehydrogenase: Dtpsy_1221, Dtpsy_0090, Dtpsy_3159.
  Phenylpyruvate => 2-Hydroxyphenylacetate. Phenylpyruvate + Oxygen <=> 2-Hydroxyphenylacetate + CO2 (R01372, EC 1.13.11.27). Catalysed by 4-hydroxyphenylpyruvate dioxygenase: Dtpsy_0536.
  2-Phenylacetamide => Phenylacetic acid. 2-Phenylacetamide + H2O <=> Phenylacetic acid + Ammonia (R02540, EC 3.5.1.4). Catalysed by amidase: Dtpsy_1626.
  L-Phenylalanine => L-Tyrosine. Tetrahydrobiopterin + L-Phenylalanine + Oxygen <=> Dihydrobiopterin + L-Tyrosine + H2O (R01795, EC 1.14.16.1). Catalysed by phenylalanine-4-hydroxylase: Dtpsy_0534.
